Pathway: Biosynthesis of various alkaloids - Pseudoduganella umbonata
KEGG pathway mum00996
Organism: Pseudoduganella umbonata (Prokaryotes > Bacteria > Betaproteobacteria > Pseudoduganella)
The steps and any description are KEGG's general ones. This genome's genes are matched to them by orthology.
Class: Metabolism > Biosynthesis of other secondary metabolites

Reactions
  Feruloyl-CoA => 4-Hydroxy-3-methoxyphenyl-beta-hydroxypropanoyl-CoA. Feruloyl-CoA + H2O <=> 4-Hydroxy-3-methoxyphenyl-beta-hydroxypropanoyl-CoA (R05772, EC 4.1.2.61). Catalysed by feruloyl-CoA hydratase/lyase: FCL38_05965.
  4-Hydroxy-3-methoxyphenyl-beta-hydroxypropanoyl-CoA <=> 4-Hydroxy-3-methoxy-benzaldehyde + Acetyl-CoA (R05773, EC 4.1.2.61). Catalysed by feruloyl-CoA hydratase/lyase: FCL38_05965.
